palmitate biosynthesis III

Organism: Brachypodium distachyon
Source: BrachypodiumCyc table of 20230103 (computationally predicted pathway/genome database)

Identifier: PWY-8279
Pathway class: Palmitate Biosynthesis
Linked pathways: an acetoacetyl-[acp] -> fatty acid biosynthesis initiation (type II)
Evidence in the reference record: computational

Reactions in order:
1. an acetoacetyl-[acp] + NADPH + H+ => a (3R)-3-hydroxybutanoyl-[acp] + NADP+ (EC 1.1.1.100; RXN-9514)
   enzyme: 3-oxoacyl-[acyl-carrier-protein] reductase, encoded by Bradi5g07220, Bradi4g39510, Bradi3g45920, Bradi3g43850, Bradi3g40050
2. a (3R)-3-hydroxybutanoyl-[acp] => H2O + a (2E)-but-2-enoyl-[acp] (EC 4.2.1.59; 4.2.1.58-RXN)
   enzyme: 3-hydroxyacyl-[acyl-carrier-protein] dehydratase, encoded by Bradi3g18306
3. a (2E)-but-2-enoyl-[acp] + NADPH + H+ => a butanoyl-[acp] + NADP+ (EC 1.3.1.39, 1.3.1.10; RXN-9515)
   enzyme: enoyl-[acyl-carrier-protein] reductase (NADPH, Re-specific), encoded by Bradi4g45270, Bradi1g47700, Bradi1g02350
4. a butanoyl-[acp] + a malonyl-[acp] + H+ => a 3-oxohexanoyl-[acp] + CO2 + a soluble [acyl-carrier protein] (EC 2.3.1.179, 2.3.1.41; RXN-9516)
   no enzyme is linked to this step in the database
5. a 3-oxohexanoyl-[acp] + NADPH + H+ => a (3R)-3-hydroxyhexanoyl-[acp] + NADP+ (EC 1.1.1.100; RXN-9518)
   enzyme: 3-oxoacyl-[acyl-carrier-protein] reductase, encoded by Bradi5g07220, Bradi4g39510, Bradi3g45920, Bradi3g43850, Bradi3g40050
6. a (3R)-3-hydroxyhexanoyl-[acp] => a (2E)-hex-2-enoyl-[acp] + H2O (EC 4.2.1.59; RXN-9520)
   enzyme: 3-hydroxyacyl-[acyl-carrier-protein] dehydratase, encoded by Bradi3g18306
7. a (2E)-hex-2-enoyl-[acp] + NADPH + H+ => a hexanoyl-[acp] + NADP+ (EC 1.3.1.39, 1.3.1.10; RXN-9521)
   enzyme: enoyl-[acyl-carrier-protein] reductase (NADPH, Re-specific), encoded by Bradi4g45270, Bradi1g47700, Bradi1g02350
8. a hexanoyl-[acp] + a malonyl-[acp] + H+ => a 3-oxooctanoyl-[acp] + CO2 + a soluble [acyl-carrier protein] (EC 2.3.1.179, 2.3.1.41; RXN-9523)
   no enzyme is linked to this step in the database
9. a 3-oxooctanoyl-[acp] + NADPH + H+ => a (3R)-3-hydroxyoctanoyl-[acp] + NADP+ (EC 1.1.1.100; RXN-9524)
   enzyme: 3-oxoacyl-[acyl-carrier-protein] reductase, encoded by Bradi5g07220, Bradi4g39510, Bradi3g45920, Bradi3g43850, Bradi3g40050
10. a (3R)-3-hydroxyoctanoyl-[acp] => a (2E)-oct-2-enoyl-[acp] + H2O (EC 4.2.1.59; 4.2.1.59-RXN)
   enzyme: 3-hydroxyacyl-[acyl-carrier-protein] dehydratase, encoded by Bradi3g18306
11. a (2E)-oct-2-enoyl-[acp] + NADPH + H+ => an octanoyl-[acp] + NADP+ (EC 1.3.1.39, 1.3.1.10; RXN-9526)
   enzyme: enoyl-[acyl-carrier-protein] reductase (NADPH, Re-specific), encoded by Bradi4g45270, Bradi1g47700, Bradi1g02350
12. an octanoyl-[acp] + a malonyl-[acp] + H+ => a 3-oxodecanoyl-[acp] + CO2 + a soluble [acyl-carrier protein] (EC 2.3.1.179, 2.3.1.41; RXN-9527)
   no enzyme is linked to this step in the database
13. a 3-oxodecanoyl-[acp] + NADPH + H+ => a (3R)-3-hydroxydecanoyl-[acp] + NADP+ (EC 1.1.1.100; RXN-9528)
   enzyme: 3-oxoacyl-[acyl-carrier-protein] reductase, encoded by Bradi5g07220, Bradi4g39510, Bradi3g45920, Bradi3g43850, Bradi3g40050
14. a (3R)-3-hydroxydecanoyl-[acp] => a (2E)-dec-2-enoyl-[acp] + H2O (EC 4.2.1.59; RXN-9655)
   enzyme: 3-hydroxyacyl-[acyl-carrier-protein] dehydratase, encoded by Bradi3g18306
15. a (2E)-dec-2-enoyl-[acp] + NADPH + H+ => a decanoyl-[acp] + NADP+ (EC 1.3.1.104, 1.3.1.10, 1.3.1.39; RXN-9530)
   enzyme: enoyl-[acyl-carrier-protein] reductase, encoded by Bradi4g45270, Bradi1g47700, Bradi1g02350
16. a decanoyl-[acp] + a malonyl-[acp] + H+ => a 3-oxododecanoyl-[acp] + CO2 + a soluble [acyl-carrier protein] (EC 2.3.1.179, 2.3.1.41; RXN-9531)
   no enzyme is linked to this step in the database
17. a 3-oxododecanoyl-[acp] + NADPH + H+ => a (3R)-3-hydroxydodecanoyl-[acp] + NADP+ (EC 1.1.1.100; RXN-9532)
   enzyme: 3-oxoacyl-[acyl-carrier-protein] reductase, encoded by Bradi5g07220, Bradi4g39510, Bradi3g45920, Bradi3g43850, Bradi3g40050
18. a (3R)-3-hydroxydodecanoyl-[acp] => a (2E)-dodec-2-enoyl-[acp] + H2O (EC 4.2.1.59; RXN-9533)
   enzyme: 3-hydroxyacyl-[acyl-carrier-protein] dehydratase, encoded by Bradi3g18306
19. a (2E)-dodec-2-enoyl-[acp] + NADPH + H+ => a dodecanoyl-[acp] + NADP+ (EC 1.3.1.104, 1.3.1.10, 1.3.1.39; RXN-9534)
   enzyme: enoyl-[acyl-carrier-protein] reductase, encoded by Bradi4g45270, Bradi1g47700, Bradi1g02350
20. a dodecanoyl-[acp] + a malonyl-[acp] + H+ => a 3-oxotetradecanoyl-[acp] + CO2 + a soluble [acyl-carrier protein] (EC 2.3.1.41, 2.3.1.179; RXN-9535)
   no enzyme is linked to this step in the database
21. a 3-oxotetradecanoyl-[acp] + NADPH + H+ => a (3R)-3-hydroxytetradecanoyl-[acp] + NADP+ (EC 1.1.1.100; RXN-9536)
   enzyme: 3-oxoacyl-[acyl-carrier-protein] reductase, encoded by Bradi5g07220, Bradi4g39510, Bradi3g45920, Bradi3g43850, Bradi3g40050
22. a (3R)-3-hydroxytetradecanoyl-[acp] => a (2E)-tetradec-2-enoyl-[acp] + H2O (EC 4.2.1.59; RXN-9537)
   enzyme: 3-hydroxyacyl-[acyl-carrier-protein] dehydratase, encoded by Bradi3g18306
23. a (2E)-tetradec-2-enoyl-[acp] + NADPH + H+ => a myristoyl-[acp] + NADP+ (EC 1.3.1.104, 1.3.1.10, 1.3.1.39; RXN-9538)
   enzyme: enoyl-[acyl-carrier-protein] reductase, encoded by Bradi4g45270, Bradi1g47700, Bradi1g02350
24. a myristoyl-[acp] + a malonyl-[acp] + H+ => a 3-oxohexadecanoyl-[acp] + CO2 + a soluble [acyl-carrier protein] (EC 2.3.1.179, 2.3.1.41; RXN-9539)
   enzyme: beta-ketoacyl-[acyl-carrier-protein] synthase II, encoded by Bradi5g11060, Bradi3g07140, Bradi1g46610, Bradi1g19190
25. a 3-oxohexadecanoyl-[acp] + NADPH + H+ => a (3R)-3-hydroxyhexadecanoyl-[acp] + NADP+ (EC 1.1.1.100; RXN-9540)
   enzyme: 3-oxoacyl-[acyl-carrier-protein] reductase, encoded by Bradi5g07220, Bradi4g39510, Bradi3g45920, Bradi3g43850, Bradi3g40050
26. a (3R)-3-hydroxyhexadecanoyl-[acp] => H2O + a (2E)-hexadec-2-enoyl-[acp] (EC 4.2.1.59; 4.2.1.61-RXN)
   enzyme: 3-hydroxyacyl-[acyl-carrier-protein] dehydratase, encoded by Bradi3g18306
27. a (2E)-hexadec-2-enoyl-[acp] + NADPH + H+ => a palmitoyl-[acp] + NADP+ (EC 1.3.1.104, 1.3.1.10, 1.3.1.39; RXN-9542)
   enzyme: enoyl-[acyl-carrier-protein] reductase, encoded by Bradi4g45270, Bradi1g47700, Bradi1g02350
28. a palmitoyl-[acp] + H2O => palmitate + a soluble [acyl-carrier protein] + H+ (EC 3.1.2.14; RXN-9549)
   enzyme: oleoyl-[acyl-carrier-protein] hydrolase, encoded by Bradi5g17840, Bradi4g34500
29. palmitate + coenzyme A + ATP => palmitoyl-CoA + diphosphate + AMP (EC 6.2.1.3; RXN-9623)
   enzyme: long-chain-fatty-acid--CoA ligase, encoded by Bradi5g04760, Bradi3g56045, Bradi3g52350, Bradi3g05750, Bradi2g50557
   enzyme: palmitate-CoA ligase, encoded by Bradi4g44540, Bradi4g42950, Bradi4g41590, Bradi4g26610, Bradi4g24280, Bradi4g16280, Bradi4g08820, Bradi3g03730, Bradi2g45460, Bradi2g38490, Bradi1g48780

Genes (31): Bradi5g07220, Bradi4g39510, Bradi3g45920, Bradi3g43850, Bradi3g40050, Bradi3g18306, Bradi4g45270, Bradi1g47700, Bradi1g02350, Bradi5g11060, Bradi3g07140, Bradi1g46610, Bradi1g19190, Bradi5g17840, Bradi4g34500, Bradi5g04760, Bradi4g44540, Bradi4g42950, Bradi4g41590, Bradi4g26610, Bradi4g24280, Bradi4g16280, Bradi4g08820, Bradi3g56045, Bradi3g52350, Bradi3g05750, Bradi3g03730, Bradi2g50557, Bradi2g45460, Bradi2g38490, Bradi1g48780
